Protoporphyrin-IX biosynthesis in Martinezella leucaenae

Class: Porphyrin-containing compound metabolism. Proteins placed by automatic annotation (unreviewed entries).

Sub-pathway: 5-aminolevulinate from glycine
Step 1 of 1: 5-aminolevulinate synthase (EC 2.3.1.37). Genes: GGE60_002310 (A0A7W7EK72)
  succinyl-CoA + glycine + H(+) = 5-aminolevulinate + CO2 + CoA [RHEA:12921]

Sub-pathway: coproporphyrinogen-III from 5-aminolevulinate
Step 1 of 4: porphobilinogen synthase (EC 4.2.1.24). Genes: GGE60_004290 (A0A7W6ZWV8)
  2 5-aminolevulinate = porphobilinogen + 2 H2O + H(+) [RHEA:24064]
Step 2 of 4: hydroxymethylbilane synthase (EC 2.5.1.61). Genes: hemC (GGE60_002244, A0A7W6ZSS2)
  4 porphobilinogen + H2O = hydroxymethylbilane + 4 NH4(+) [RHEA:13185]
Step 4 of 4: uroporphyrinogen decarboxylase (EC 4.1.1.37). Genes: hemE (GGE60_004537, A0A7W6ZY94)
  uroporphyrinogen III + 4 H(+) = coproporphyrinogen III + 4 CO2 [RHEA:19865]

Sub-pathway: protoporphyrinogen-IX from coproporphyrinogen-III (O2 route)
Step 1 of 1: coproporphyrinogen oxidase (EC 1.3.3.3). Genes: hemF (GGE60_000084, A0A7W7EHS6)
  coproporphyrinogen III + O2 + 2 H(+) = protoporphyrinogen IX + 2 CO2 + 2 H2O [RHEA:18257]

Sub-pathway: protoporphyrin-IX from protoporphyrinogen-IX
Step 1 of 1. Genes: GGE60_004536 (A0A7W6ZX58)
  protoporphyrinogen IX + 3 A = protoporphyrin IX + 3 AH2 [RHEA:62000]
